EMBL GEMs Paracoccus zeaxanthinifaciens ATCC 21588: Membrane Lipid Metabolism
Organism: Paracoccus zeaxanthinifaciens ATCC 21588
57 reactions and 31 genes.
The model file names no subsystems; reactions are grouped by the subsystem or pathway that their identifiers have in BiGG, VMH, KEGG or MetaCyc, so a group may be only a fragment of its pathway.

1. Acetyl-CoA acyltransferase (hexadecanoyl-CoA), (r) (ACACT8r)
   3-Oxooctadecanoyl-CoA + CoA <-> Acetyl-CoA + Palmitoyl-CoA (n-C16:0CoA)  (cytosol)
   Genes: WP_022706596.1

2. Acetyl-CoA C-acetyltransferase (ACACT1r), EC 2.3.1.9
   2 Acetyl-CoA <-> Acetoacetyl-CoA + CoA  (cytosol)
   Genes: WP_022705837.1 or WP_022705933.1 or WP_022706596.1 or WP_022707870.1

3. 3-hydroxyacyl-CoA dehydrogenase (acetoacetyl-CoA) (HACD1), EC 1.1.1.35
   Acetoacetyl-CoA + H+ + NADH <-> (S)-3-Hydroxybutanoyl-CoA + NAD+  (cytosol)
   Genes: WP_022707133.1

4. 3-hydroxyacyl-CoA dehydratase (3-hydroxybutanoyl-CoA) (ECOAH1), EC 4.2.1.55
   (S)-3-Hydroxybutanoyl-CoA <-> Crotonoyl-CoA + H2O  (cytosol)
   Genes: WP_022705929.1 or WP_022705934.1 or WP_022707108.1 or WP_022707914.1

5. Acyl-CoA dehydrogenase (butanoyl-CoA) (ACOAD1f), EC 1.3.99.3
   Butanoyl-CoA + FAD <-> Crotonoyl-CoA + FADH2  (cytosol)
   Genes: WP_022705854.1 or WP_022705932.1 or WP_022706594.1 or WP_022708163.1 or WP_084686358.1

6. 3-hydroxyacyl-CoA dehydrogenase (acetoacetyl-CoA) (HACD1i), EC 1.1.1.35
   (S)-3-Hydroxybutanoyl-CoA + NAD+ -> Acetoacetyl-CoA + H+ + NADH  (cytosol)
   Genes: WP_022705934.1 or WP_022708000.1

7. 3-ketoacyl-CoA thiolase (KAT1), EC 2.3.1.9
   Acetoacetyl-CoA + CoA -> 2 Acetyl-CoA  (cytosol)
   Genes: WP_022708001.1

8. Acetyl-CoA C-acyltransferase (butanoyl-CoA) (r) (ACACT2r), EC 2.3.1.9
   Acetyl-CoA + Butanoyl-CoA <-> 3-Oxohexanoyl-CoA + CoA  (cytosol)
   Genes: WP_022705837.1 or WP_022706596.1

9. 3-hydroxyacyl-CoA dehydrogenase (3-oxohexanoyl-CoA) (HACD2), EC 1.1.1.35
   3-Oxohexanoyl-CoA + H+ + NADH <-> (S)-3-Hydroxyhexanoyl-CoA + NAD+  (cytosol)
   Genes: WP_022707133.1

10. 3-hydroxyacyl-CoA dehydratase (3-hydroxyhexanoyl-CoA) (ECOAH2), EC 4.2.1.74
   (S)-3-Hydroxyhexanoyl-CoA <-> H2O + Trans-Hex-2-enoyl-CoA  (cytosol)
   Genes: WP_022705929.1 or WP_022707108.1 or WP_022707914.1

11. Acyl-CoA dehydrogenase (hexanoyl-CoA) (ACOAD2f), EC 1.3.99.3
   FAD + Hexanoyl-CoA (n-C6:0CoA) <-> FADH2 + Trans-Hex-2-enoyl-CoA  (cytosol)
   Genes: WP_022705854.1 or WP_022705932.1 or WP_022706594.1 or WP_022708163.1 or WP_084686358.1

12. 3-hydroxyacyl-CoA dehydrogenase (3-oxohexanoyl-CoA) (HACD2i), EC 1.1.1.35
   (S)-3-Hydroxyhexanoyl-CoA + NAD+ -> 3-Oxohexanoyl-CoA + H+ + NADH  (cytosol)
   Genes: WP_022708000.1

13. Acetyl-CoA C-acyltransferase (hexanoyl-CoA) (r) (ACACT3r), EC 2.3.1.9
   Acetyl-CoA + Hexanoyl-CoA (n-C6:0CoA) <-> 3-Oxooctanoyl-CoA + CoA  (cytosol)
   Genes: WP_022706596.1

14. 3-hydroxyacyl-CoA dehydrogenase (3-oxooctanoyl-CoA) (HACD3), EC 1.1.1.35
   3-Oxooctanoyl-CoA + H+ + NADH <-> (S)-3-Hydroxyoctanoyl-CoA + NAD+  (cytosol)
   Genes: WP_022707133.1

15. 3-hydroxyacyl-CoA dehydratase (3-hydroxyoctanoyl-CoA) (ECOAH3), EC 4.2.1.74
   (S)-3-Hydroxyoctanoyl-CoA <-> H2O + Trans-Oct-2-enoyl-CoA  (cytosol)
   Genes: WP_022705929.1 or WP_022707108.1 or WP_022707914.1

16. Acyl-CoA dehydrogenase (octanoyl-CoA) (ACOAD3f), EC 1.3.99.3
   FAD + Octanoyl-CoA (n-C8:0CoA) <-> FADH2 + Trans-Oct-2-enoyl-CoA  (cytosol)
   Genes: WP_022705854.1 or WP_022705932.1 or WP_022706594.1 or WP_084686358.1

17. 3-hydroxyacyl-CoA dehydrogenase (3-oxooctanoyl-CoA) (HACD3i), EC 1.1.1.35
   (S)-3-Hydroxyoctanoyl-CoA + NAD+ -> 3-Oxooctanoyl-CoA + H+ + NADH  (cytosol)
   Genes: WP_022708000.1

18. Acetyl-CoA C-acyltransferase (octanoyl-CoA) (r) (ACACT4r), EC 2.3.1.9
   Acetyl-CoA + Octanoyl-CoA (n-C8:0CoA) <-> 3-Oxodecanoyl-CoA + CoA  (cytosol)
   Genes: WP_022706596.1

19. 3-hydroxyacyl-CoA dehydrogenase (3-oxodecanoyl-CoA) (HACD4), EC 1.1.1.35
   3-Oxodecanoyl-CoA + H+ + NADH <-> (S)-3-Hydroxydecanoyl-CoA + NAD+  (cytosol)
   Genes: WP_022707133.1

20. 3-hydroxyacyl-CoA dehydratase (3-hydroxydecanoyl-CoA) (ECOAH4), EC 4.2.1.74
   (S)-3-Hydroxydecanoyl-CoA <-> Trans-Dec-2-enoyl-CoA + H2O  (cytosol)
   Genes: WP_022705929.1 or WP_022707108.1 or WP_022707914.1

21. Acyl-CoA dehydrogenase (decanoyl-CoA) (ACOAD4f), EC 1.3.99.3
   Decanoyl-CoA (n-C10:0CoA) + FAD <-> Trans-Dec-2-enoyl-CoA + FADH2  (cytosol)
   Genes: WP_022705854.1 or WP_022705932.1 or WP_022706594.1 or WP_084686358.1

22. 3-hydroxyacyl-CoA dehydrogenase (3-oxodecanoyl-CoA) (HACD4i), EC 1.1.1.35
   (S)-3-Hydroxydecanoyl-CoA + NAD+ -> 3-Oxodecanoyl-CoA + H+ + NADH  (cytosol)
   Genes: WP_022708000.1

23. Acetyl-CoA C-acyltransferase (dodecanoyl-CoA) (r) (ACACT6r), EC 2.3.1.9
   Acetyl-CoA + Dodecanoyl-CoA (n-C12:0CoA) <-> 3-Oxotetradecanoyl-CoA + CoA  (cytosol)
   Genes: WP_022706596.1

24. 3-hydroxyacyl-CoA dehydrogenase (3-oxotetradecanoyl-CoA) (HACD6), EC 1.1.1.35
   3-Oxotetradecanoyl-CoA + H+ + NADH <-> (S)-3-Hydroxytetradecanoyl-CoA + NAD+  (cytosol)
   Genes: WP_022707133.1

25. 3-hydroxyacyl-CoA dehydratase (3-hydroxytetradecanoyl-CoA) (ECOAH6), EC 4.2.1.74
   (S)-3-Hydroxytetradecanoyl-CoA <-> H2O + Trans-Tetradec-2-enoyl-CoA  (cytosol)
   Genes: WP_022705929.1 or WP_022707108.1 or WP_022707914.1

26. Acyl-CoA dehydrogenase (tetradecanoyl-CoA) (ACOAD6f), EC 1.3.99.3
   FAD + Tetradecanoyl-CoA (n-C14:0CoA) <-> FADH2 + Trans-Tetradec-2-enoyl-CoA  (cytosol)
   Genes: WP_022705854.1 or WP_022705932.1 or WP_022706594.1 or WP_084686358.1

27. 3-cis-2-trans-enoyl-CoA isomerase (CTECOAI6), EC 5.3.3.8
   Tetradecenoyl-CoA (n-C14:1CoA) <-> Trans-Tetradec-2-enoyl-CoA  (cytosol)
   Genes: WP_022705929.1 or WP_022707914.1

28. 3-hydroxyacyl-CoA dehydrogenase (3-oxotetradecanoyl-CoA) (HACD6i), EC 1.1.1.35
   (S)-3-Hydroxytetradecanoyl-CoA + NAD+ -> 3-Oxotetradecanoyl-CoA + H+ + NADH  (cytosol)
   Genes: WP_022708000.1

29. Acetyl-CoA C-acyltransferase (tetradecanoyl-CoA) (r) (ACACT7r), EC 2.3.1.9
   Acetyl-CoA + Tetradecanoyl-CoA (n-C14:0CoA) <-> 3-Oxohexadecanoyl-CoA + CoA  (cytosol)
   Genes: WP_022706596.1

30. 3-hydroxyacyl-CoA dehydrogenase (3-oxohexadecanoyl-CoA) (HACD7), EC 1.1.1.35
   3-Oxohexadecanoyl-CoA + H+ + NADH <-> (S)-3-Hydroxyhexadecanoyl-CoA + NAD+  (cytosol)
   Genes: WP_022707133.1

31. 3-hydroxyacyl-CoA dehydratase (3-hydroxyhexadecanoyl-CoA) (ECOAH7), EC 4.2.1.74
   (S)-3-Hydroxyhexadecanoyl-CoA <-> H2O + Trans-Hexadec-2-enoyl-CoA  (cytosol)
   Genes: WP_022705929.1 or WP_022707108.1 or WP_022707914.1

32. Acyl-CoA dehydrogenase (hexadecanoyl-CoA) (ACOAD7f), EC 1.3.99.3
   FAD + Palmitoyl-CoA (n-C16:0CoA) <-> FADH2 + Trans-Hexadec-2-enoyl-CoA  (cytosol)
   Genes: WP_022705854.1 or WP_022705932.1 or WP_022706594.1 or WP_084686358.1

33. 3-cis-2-trans-enoyl-CoA isomerase (CTECOAI7), EC 5.3.3.8
   Hexadecenoyl-CoA (n-C16:1CoA) <-> Trans-Hexadec-2-enoyl-CoA  (cytosol)
   Genes: WP_022705929.1 or WP_022707914.1

34. 3-hydroxyacyl-CoA dehydrogenase (3-oxohexadecanoyl-CoA) (HACD7i), EC 1.1.1.35
   (S)-3-Hydroxyhexadecanoyl-CoA + NAD+ -> 3-Oxohexadecanoyl-CoA + H+ + NADH  (cytosol)
   Genes: WP_022708000.1

35. Acetyl-CoA carboxylase (ACCOAC), EC 6.4.1.2
   Acetyl-CoA + ATP + Bicarbonate -> ADP + H+ + Malonyl-CoA + Phosphate  (cytosol)
   Genes: WP_022705824.1 and WP_022706776.1 and WP_022706777.1 and WP_022706941.1

36. Malonyl-CoA-ACP transacylase (MCOATA), EC 2.3.1.86
   Acyl carrier protein + Malonyl-CoA <-> CoA + Malonyl-[acyl-carrier protein]  (cytosol)
   Genes: WP_022707218.1

37. Fatty acid biosynthesis (n-C12:0) (C120SN)
   Acetoacetyl-ACP + 14 H+ + 4 Malonyl-[acyl-carrier protein] + 10 NADPH -> 4 Acyl carrier protein + 4 CO2 + Dodecanoyl-ACP (n-C12:0ACP) + 5 H2O + 10 NADP+  (cytosol)
   Genes: (WP_022706504.1 and WP_022706505.1 and WP_022707217.1 and WP_022708007.1) or (WP_022706504.1 and WP_022707217.1 and WP_022708007.1 and WP_028725803.1)

38. Acetyl-CoA ACP transacylase (ACOATA), EC 2.3.1.86
   Acyl carrier protein + Acetyl-CoA <-> Acetyl-ACP + CoA  (cytosol)
   Genes: WP_022706505.1 or WP_028725761.1 or WP_028725803.1

39. Beta-ketoacyl-ACP synthase (KAS14), EC 2.3.1.86
   Acetyl-ACP + H+ + Malonyl-[acyl-carrier protein] -> Acyl carrier protein + Acetoacetyl-ACP + CO2  (cytosol)
   Genes: WP_022706505.1 or WP_028725761.1 or WP_028725803.1 or WP_028725851.1

40. Fatty acid biosynthesis (n-C14:0) (C140SN)
   Acetoacetyl-ACP + 17 H+ + 5 Malonyl-[acyl-carrier protein] + 12 NADPH -> 5 Acyl carrier protein + 5 CO2 + 6 H2O + Myristoyl-ACP (n-C14:0ACP) + 12 NADP+  (cytosol)
   Genes: (WP_022706504.1 and WP_022706505.1 and WP_022707217.1 and WP_022708007.1) or (WP_022706504.1 and WP_022707217.1 and WP_022708007.1 and WP_028725803.1)

41. Phosphatidic acid synthase (Ecoli) (PASYN_EC)
   Glycerol 3-phosphate + 0.14 Cis-hexadec-9-enoyl-[acyl-carrier protein] (n-C16:1) + 0.04 Myristoyl-ACP (n-C14:0ACP) + Cis-octadec-11-enoyl-[acyl-carrier protein] (n-C18:1) + 0.72 Palmitoyl-ACP (n-C16:0ACP) + 0.1 Cis-tetradec-7-enoyl-[acyl-carrier protein] (n-C14:1) -> 2 Acyl carrier protein + 0.02 Phosphatidate (E.coli)  (cytosol)

42. CDP-Diacylglycerol synthetase (Ecoli) (DASYN_EC)
   CTP + H+ + 0.02 Phosphatidate (E.coli) <-> Diphosphate + 0.02 CDPdiacylglycerol (E coli)  (cytosol)
   Genes: WP_051142336.1

43. Phosphatidylglycerol synthase (Ecoli) (PGSA_EC)
   Glycerol 3-phosphate + 0.02 CDPdiacylglycerol (E coli) <-> CMP + H+ + 0.02 Phosphatidylglycerophosphate (Ecoli)  (cytosol)
   Genes: WP_022707286.1

44. Phosphatidylglycerol phosphate phosphatase (Ecoli) (PGPP_EC), EC 3.1.3.27
   H2O + 0.02 Phosphatidylglycerophosphate (Ecoli) -> Phosphate + 0.02 Phosphatidylglycerol (Ecoli)  (cytosol)
   Genes: WP_022706658.1

45. Fatty acid biosynthesis (n-C16:0) (C160SN)
   Acetoacetyl-ACP + 20 H+ + 6 Malonyl-[acyl-carrier protein] + 14 NADPH -> 6 Acyl carrier protein + 6 CO2 + 7 H2O + 14 NADP+ + Palmitoyl-ACP (n-C16:0ACP)  (cytosol)
   Genes: (WP_022706504.1 and WP_022706505.1 and WP_022707217.1 and WP_022708007.1) or (WP_022706504.1 and WP_022707217.1 and WP_022708007.1 and WP_028725803.1)

46. 3-hydroxy-myristoyl-ACP synthesis (KAS16)
   Dodecanoyl-ACP (n-C12:0ACP) + 2 H+ + Malonyl-[acyl-carrier protein] + NADPH -> (R)-3-Hydroxytetradecanoyl-[acyl-carrier protein] + Acyl carrier protein + CO2 + NADP+  (cytosol)
   Genes: (WP_022706505.1 and WP_022707217.1) or (WP_022707217.1 and WP_028725803.1)

47. Beta-ketoacyl-ACP synthase (2) (KAS15), EC 2.3.1.180
   Acetyl-CoA + H+ + Malonyl-[acyl-carrier protein] -> Acetoacetyl-ACP + CO2 + CoA  (cytosol)
   Genes: WP_028725761.1 or WP_028725803.1

48. Malonyl-ACP decarboxylase (MACPD), EC 4.1.1.87
   H+ + Malonyl-[acyl-carrier protein] -> Acetyl-ACP + CO2  (cytosol)
   Genes: WP_022706505.1 or WP_028725761.1 or WP_028725803.1 or WP_028725851.1

49. Acyl-CoA dehydrogenase (dodecanoyl-CoA) (ACOAD5f), EC 1.3.99.3
   Dodecanoyl-CoA (n-C12:0CoA) + FAD -> Trans-Dodec-2-enoyl-CoA + FADH2  (cytosol)
   Genes: WP_022705854.1 or WP_022705932.1 or WP_022706594.1 or WP_084686358.1

50. 3-hydroxyacyl-CoA dehydratase (3-hydroxydodecanoyl-CoA) (ECOAH5), EC 4.2.1.74
   (S)-3-Hydroxydodecanoyl-CoA <-> Trans-Dodec-2-enoyl-CoA + H2O  (cytosol)
   Genes: WP_022705929.1 or WP_022707108.1 or WP_022707914.1

51. Acyl-CoA dehydrogenase (octadecanoyl-CoA) (ACOAD8f)
   FAD + Stearoyl-CoA (n-C18:0CoA) <-> FADH2 + Trans-Octadec-2-enoyl-CoA  (cytosol)
   Genes: WP_022705854.1 or WP_022705932.1 or WP_022706594.1 or WP_084686358.1

52. 3-cis-2-trans-enoyl-CoA isomerase (CTECOAI8), EC 5.3.3.8
   Octadecenoyl-CoA (n-C18:1CoA) <-> Trans-Octadec-2-enoyl-CoA  (cytosol)
   Genes: WP_022705929.1 or WP_022707914.1

53. 3-hydroxyacyl-CoA dehydratase (3-hydroxyoctadecanoyl-CoA) (ECOAH8), EC 4.2.1.134
   (S)-3-Hydroxyoctadecanoyl-CoA <-> H2O + Trans-Octadec-2-enoyl-CoA  (cytosol)
   Genes: WP_022705929.1 or WP_022707914.1

54. 3-hydroxyacyl-CoA dehydrogenase (3-oxooctadecanoyl-CoA), peroxisomal (HACD8), EC 1.1.1.35
   3-Oxooctadecanoyl-CoA + H+ + NADH <-> (S)-3-Hydroxyoctadecanoyl-CoA + NAD+  (cytosol)
   Genes: WP_022707133.1

55. Acetyl-CoA C-acyltransferase (decanoyl-CoA) (r) (ACACT5r), EC 2.3.1.9
   3-Oxododecanoyl-CoA + CoA -> Acetyl-CoA + Decanoyl-CoA (n-C10:0CoA)  (cytosol)
   Genes: WP_022706596.1

56. 3-hydroxyacyl-CoA dehydrogenase (3-oxododecanoyl-CoA) (HACD5), EC 1.1.1.35
   3-Oxododecanoyl-CoA + H+ + NADH <-> (S)-3-Hydroxydodecanoyl-CoA + NAD+  (cytosol)
   Genes: WP_022707133.1

57. 3-hydroxyacyl-CoA dehydrogenase (3-oxododecanoyl-CoA) (HACD5i), EC 1.1.1.35
   (S)-3-Hydroxydodecanoyl-CoA + NAD+ -> 3-Oxododecanoyl-CoA + H+ + NADH  (cytosol)
   Genes: WP_022708000.1

Genes: WP_022705837.1, WP_022705933.1, WP_022706596.1, WP_022707870.1, WP_022705824.1, WP_022706776.1, WP_022706777.1, WP_022706941.1, WP_022705854.1, WP_022705932.1, WP_022706594.1, WP_022708163.1, WP_084686358.1, WP_022706505.1, WP_028725761.1, WP_028725803.1, WP_022706504.1, WP_022707217.1, WP_022708007.1, WP_022705929.1, WP_022707914.1, WP_051142336.1, WP_022705934.1, WP_022707108.1, WP_022707133.1, WP_022708000.1, WP_028725851.1, WP_022708001.1, WP_022707218.1, WP_022706658.1, WP_022707286.1